Coenzyme F0 biosynthesis in Stenomitos frigidus ULC18

Class: Cofactor biosynthesis. Proteins placed by automatic annotation (unreviewed entries).

Member: 5-amino-6-(D-ribitylamino)uracil--L-tyrosine 4-hydroxyphenyl transferase (EC 2.5.1.147). Genes: cofH (C7B82_18760, A0A2T1E298)
  5-amino-6-(D-ribitylamino)uracil + L-tyrosine + S-adenosyl-L-methionine = 5-amino-5-(4-hydroxybenzyl)-6-(D-ribitylimino)-5,6-dihydrouracil + 2-iminoacetate + 5'-deoxyadenosine + L-methionine + H(+) [RHEA:55200]
Member: 7,8-didemethyl-8-hydroxy-5-deazariboflavin synthase (EC 4.3.1.32). Genes: cofG (C7B82_06260, A0A2T1EGJ1)
  5-amino-5-(4-hydroxybenzyl)-6-(D-ribitylimino)-5,6-dihydrouracil + S-adenosyl-L-methionine = 7,8-didemethyl-8-hydroxy-5-deazariboflavin + 5'-deoxyadenosine + L-methionine + NH4(+) + H(+) [RHEA:55204]
